Cellular respiration > oxidative phosphorylation > cytochrome c > CCM cytochrome c maturation system (system I) > apocytochrome-heme assembly complex
Aquilegia oxysepala, MapMan bin assignment (PLAZA 5.0)

Identifier: 2.4.4.2.3
Parent bin: Cellular respiration > oxidative phosphorylation > cytochrome c > CCM cytochrome c maturation system (system I)
Child terms with annotated genes: Cellular respiration > oxidative phosphorylation > cytochrome c > CCM cytochrome c maturation system (system I) > apocytochrome-heme assembly complex > component CcmFn (1)

Cellular respiration > oxidative phosphorylation > cytochrome c > CCM cytochrome c maturation system (system I) > apocytochrome-heme assembly complex > component CcmFn (1):
Aqoxy163s002
